L-glutamate degradation I

Organism: Amaranthus hypochondriacus
Source: AhypochondriacusCyc enzyme list, placed on PMN pathways by enzyme name (computationally predicted pathway/genome database)

Identifier: GLUTAMATE-DEG1-PWY
Synonyms: GDH shunt
Pathway class: L-glutamate Degradation
Evidence in the reference record: computational

Summary (from the reference record of this pathway):
Plants have evolved to capture available carbon and nitrogen and to maintain the balance of the two to meet different needs of cells for carbon and nitrogen compounds. The ammonia assimilation cycle, involving glutamine synthetase and glutamate synthase, and the glutamate dehydrogenase shunt (GDH shunt) play important roles in the maintenance of carbon and nitrogen balance. The former stores extra nitrogen in the form of glutamate, the latter returns carbons in the amino acid back to carbon metabolism. Under severe carbon shortage conditions, glutamate is converted to 2-oxoglutarate via the GDH shunt. 2-oxoglutarate then enters the TCA cycle and carbon metabolism. Plants lacking the capability of operating the GDH shunt, such as the glutamate dehydrogenase null mutants, have inhibited growth, especially under stress when carbon metabolism is in intense demand[PMID 8643469]. The GDH shunt is also thought to provide a means in maintaining the internal glutamate concentration which was shown remarkably constant in Arabidopsis leaves. The only enzyme involved in the GDH shunt, glutamate dehydrogenase, is NADH-dependent and is located in the mitochondria.

Steps:
1. L-glutamate + H2O + NAD+ => 2-oxoglutarate + ammonium + NADH + H+ (EC 1.4.1.2; GLUTAMATE-DEHYDROGENASE-RXN)
   enzyme: NAD-dependent glutamate dehydrogenase, encoded by AH006921, AH020258

Genes (2): AH006921, AH020258
